Organism: Lotus japonicus
Source: MapMan bin assignment (MapMan store resource 543)

Genes assigned to this bin (2):
- lotjagi6g1v0063600
- lotjagi2g1v0405000

MapMan bin: Nucleotide metabolism > purines > ribonucleotide (RN) anabolism > formylglycinamidine RN synthase (PUR4)
Identifier: 6.1.1.4
Parent bin: Nucleotide metabolism > purines > ribonucleotide (RN) anabolism
